(R)-pantothenate biosynthesis in Psychroflexus gondwanensis ACAM 44

Class: Cofactor biosynthesis. Proteins placed by automatic annotation (unreviewed entries).

Sub-pathway: (R)-pantoate from 3-methyl-2-oxobutanoate
Step 1 of 2: 3-methyl-2-oxobutanoate hydroxymethyltransferase (EC 2.1.2.11). Genes: panB (pgond44_03688, N1WYX7)
  (6R)-5,10-methylene-5,6,7,8-tetrahydrofolate + 3-methyl-2-oxobutanoate + H2O = 2-dehydropantoate + (6S)-5,6,7,8-tetrahydrofolate [RHEA:11824]

Sub-pathway: beta-alanine from L-aspartate
Step 1 of 1: aspartate 1-decarboxylase (EC 4.1.1.11). Genes: panD (pgond44_10754, N1WK58)
  L-aspartate + H(+) = beta-alanine + CO2 [RHEA:19497]

Sub-pathway: (R)-pantothenate from (R)-pantoate and beta-alanine
Step 1 of 1: pantoate--beta-alanine ligase (AMP-forming) (EC 6.3.2.1). Genes: panC (pgond44_10749, N1WNR1)
  (R)-pantoate + beta-alanine + ATP = (R)-pantothenate + AMP + diphosphate + H(+) [RHEA:10912]
